DUMP biosynthesis in Phytophthora rubi

Class: Pyrimidine metabolism. Proteins placed by automatic annotation (unreviewed entries).

Sub-pathway: dUMP from dCTP (dUTP route)
Step 2 of 2: dUTP diphosphatase (EC 3.6.1.23). Genes: PR003_g12177 (A0A6A4F0Y7)
  dUTP + H2O = dUMP + diphosphate + H(+) [RHEA:10248]
